D-Amino acid metabolism - Pteropus alecto (black flying fox)
KEGG pathway pale00470
Organism: Pteropus alecto (black flying fox) (Eukaryotes > Animals > Mammals > Chiroptera)
Genes are placed on KEGG's reference pathway by orthology. The organism may not use every step.
Class: Metabolism > Metabolism of other amino acids

Reactions
  cis-4-Hydroxy-D-proline => 1-Pyrroline-4-hydroxy-2-carboxylate. cis-4-Hydroxy-D-proline + Oxygen <=> 1-Pyrroline-4-hydroxy-2-carboxylate + Hydrogen peroxide (R04221, EC 1.4.3.3). Catalysed by D-amino-acid oxidase: DAO (102889021).
  D-Ornithine => 5-Amino-2-oxopentanoic acid. D-Ornithine + H2O + Oxygen <=> 5-Amino-2-oxopentanoic acid + Ammonia + Hydrogen peroxide (R02457, EC 1.4.3.3). Catalysed by D-amino-acid oxidase: DAO.
  D-Arginine => 5-Guanidino-2-oxopentanoate. D-Arginine + H2O + Oxygen <=> 5-Guanidino-2-oxopentanoate + Ammonia + Hydrogen peroxide (R02923, EC 1.4.3.3). Catalysed by D-amino-acid oxidase: DAO.
  D-Aspartate => Oxaloacetate. D-Aspartate + H2O + Oxygen <=> Oxaloacetate + Ammonia + Hydrogen peroxide (R00359, EC 1.4.3.1). Catalysed by D-aspartate oxidase: DDO (102894372).
  D-Glutamine => D-Glutamate. D-Glutamine + H2O <=> D-Glutamate + Ammonia (R01579, EC 3.5.1.2). Catalysed by glutaminase: GLS2 (102880654), GLS (102897714).
  D-Glutamate => 5-Oxo-D-proline. D-Glutamate <=> 5-Oxo-D-proline + H2O (R01583, EC 4.2.1.48). Catalysed by D-glutamate cyclase: DGLUCY (102898067).
  L-Serine <=> D-Serine (R00589, EC 5.1.1.18). Catalysed by serine racemase: SRR (102891663).
  D-Proline => 1-Pyrroline-2-carboxylate. D-Proline + Oxygen <=> 1-Pyrroline-2-carboxylate + Hydrogen peroxide (R02894, EC 1.4.3.3). Catalysed by D-amino-acid oxidase: DAO.
